Organism: Pseudomonas tructae. Proteins placed by automatic annotation (unreviewed entries).

Member: enoyl-[acyl-carrier-protein] reductase (NADH) (EC 1.3.1.9); trans-2-enoyl-CoA reductase (NAD(+)) (EC 1.3.1.44). Genes: fabV (EXN22_05690, A0A411MEC4)
  a 2,3-saturated acyl-[ACP] + NAD(+) = a (2E)-enoyl-[ACP] + NADH + H(+) [RHEA:10240]
  a 2,3-saturated acyl-CoA + NAD(+) = a (2E)-enoyl-CoA + NADH + H(+) [RHEA:18177]
Member: 3-hydroxyacyl-[acyl-carrier-protein] dehydratase (EC 4.2.1.59); trans-2-decenoyl-[acyl-carrier-protein] isomerase (EC 5.3.3.14). Genes: fabA (EXN22_10065, A0A411MGR5)
  a (3R)-hydroxyacyl-[ACP] = a (2E)-enoyl-[ACP] + H2O [RHEA:13097]
  (3R)-hydroxydecanoyl-[ACP] = (2E)-decenoyl-[ACP] + H2O [RHEA:41860]
  (2E)-decenoyl-[ACP] = (3Z)-decenoyl-[ACP] [RHEA:23568]
Member: 3-oxoacyl-[acyl-carrier-protein] reductase (EC 1.1.1.100). Genes: fabG (EXN22_19795, A0A411MLV2)
  a (3R)-hydroxyacyl-[ACP] + NADP(+) = a 3-oxoacyl-[ACP] + NADPH + H(+) [RHEA:17397]
Member: beta-ketoacyl-[acyl-carrier-protein] synthase I (EC 2.3.1.41). Genes: EXN22_10060 (A0A411MGU2)
  a fatty acyl-[ACP] + malonyl-[ACP] + H(+) = a 3-oxoacyl-[ACP] + holo-[ACP] + CO2 [RHEA:22836]
  (3Z)-decenoyl-[ACP] + malonyl-[ACP] + H(+) = 3-oxo-(5Z)-dodecenoyl-[ACP] + holo-[ACP] + CO2 [RHEA:54940]
Member: beta-ketoacyl-[acyl-carrier-protein] synthase I (EC 2.3.1.41); beta-ketoacyl-[acyl-carrier-protein] synthase II (EC 2.3.1.179). Genes: fabF (EXN22_19785, A0A411MLW7)
  a fatty acyl-[ACP] + malonyl-[ACP] + H(+) = a 3-oxoacyl-[ACP] + holo-[ACP] + CO2 [RHEA:22836]
  (9Z)-hexadecenoyl-[ACP] + malonyl-[ACP] + H(+) = 3-oxo-(11Z)-octadecenoyl-[ACP] + holo-[ACP] + CO2 [RHEA:55040]
Other members. Genes: EXN22_03020 (A0A411MD23), EXN22_03035 (A0A411MD33), EXN22_04475 (A0A411ME55), acpP (EXN22_19790, A0A411MLW6)

Pathway: fatty acid biosynthesis (lipid metabolism) in Pseudomonas tructae.
